Organism: Lonicera japonica
Source: MapMan bin assignment (PLAZA 5.0)

De novo (4):
Lj9C724T6, Lj2A466T49, Lj9A723T41, Lj2A474T35

Salvage (1):
Lj7C496T17

MapMan bin: Carbohydrate metabolism > nucleotide sugar biosynthesis > GDP-L-fucose biosynthesis
Identifier: 3.13.2
Parent bin: Carbohydrate metabolism > nucleotide sugar biosynthesis
Child terms with annotated genes: Carbohydrate metabolism > nucleotide sugar biosynthesis > GDP-L-fucose biosynthesis > de novo biosynthesis (4); Carbohydrate metabolism > nucleotide sugar biosynthesis > GDP-L-fucose biosynthesis > salvage biosynthesis (1)
